Organism: Brassica napus
Source: MapMan bin assignment (PLAZA 5.0)

Scaffold component (12):
A03p30990 A07p20110 A08p17210 A09p02000 A09p68440 A10p01610 C03p37760 C03p86160 C05p01600 C06p18770 C08p53060 C09p02100

Target binding component (58):
A09p52340, C08p35050, C07p23260, C06p26870, A09p24210, C08p04700, A06p04160, A07p24940, A09p52200, A06p16270, A04p01930, A07p25480, C06p49880, C07p33680, A08p04380, C06p26510, A08p27760, C06p27440, C04p06840, C06p32250, C07p23210, A07p15970, A09p53460, A09p52350, A05p05900,
A02p18040, C05p18670, C08p35090, A09p63870, C03p30310, C08p35070, C06p03430, C07p41450, A07p15920, C06p03420, C04p32760, A02p28350, C07p23250, C02p44930, A10p04210, C08p35000, C08p35020, C08p48850, A01p40320, C02p33540, A09p52360, C09p31090, A07p41470, C08p36270, A02p16790,
A07p28640, A07p15950, C08p04660, A06p04170, A03p25410, C04p32770, C07p33690, A02p20350

UBQ-E2-recruiting component RBX1 (6):
C09p55650, A03p10130, BNapus_Darmor_BZH_scaffold_38p01510, A02p06320, A10p19430, C03p11670

F-BOX substrate adaptor activities (180):
A01p07610, A01p10310, A01p12820, A01p24280, A01p28080, A01p30160, A02p03030, A02p11260, A02p22010, A02p25510, A02p25680, A02p26050, A02p29730, A02p38240, A02p42850, A03p00120, A03p07140, A03p07310, A03p28340, A03p29440, A03p29450, A03p29650, A03p29660, A03p30260, A03p34570,
A03p42040, A03p60160, A03p60200, A03p60210, A03p63980, A03p66760, A04p01010, A04p05190, A04p05350, A04p11970, A04p12050, A04p15640, A05p02080, A05p10460, A05p21540, A06p00120, A06p07910, A06p09540, A06p09620, A06p17870, A06p30150, A06p37150, A06p46120, A06p46630, A07p01550,
A07p01860, A07p08490, A07p13790, A07p14640, A07p16390, A07p16710, A07p16820, A07p25600, A07p28110, A07p33820, A07p42630, A07p43350, A07p43410, A08p10880, A08p19150, A08p28580, A08p28960, A08p36110, A09p05510, A09p09460, A09p10830, A09p10860, A09p11180, A09p21700, A09p25790,
A09p26950, A09p29780, A09p36340, A09p42560, A09p47410, A09p47600, A09p49390, A09p53650, A09p64250, A09p64680, A10p04730, A10p04770, A10p10330, A10p15260, A10p32250, C01p08250, C01p08260, C01p12260, C01p15440, C01p30100, C01p35560, C01p38310, C02p18620, C02p35390, C02p40630,
C02p47130, C02p57550, C02p62780, C03p00270, C03p08130, C03p08380, C03p34250, C03p35590, C03p35920, C03p36510, C03p42040, C03p51460, C03p57300, C03p62920, C03p88610, C04p02490, C04p05620, C04p12860, C04p14430, C04p27250, C04p31230, C04p37930, C04p38040, C04p45620, C04p45700,
C04p49930, C05p04390, C05p09520, C05p11330, C05p20770, C05p21340, C05p29040, C05p36270, C06p10530, C06p27590, C06p31540, C06p43110, C06p51220, C06p52070, C07p03210, C07p03220, C07p05950, C07p13230, C07p20260, C07p21530, C07p24090, C07p24440, C07p24600, C07p28440, C07p29370,
C07p41280, C07p58070, C07p58100, C07p58110, C07p58120, C07p61440, C08p02400, C08p12190, C08p20820, C08p21420, C08p22090, C08p29620, C08p29670, C08p29800, C08p31760, C08p36430, C08p47860, C08p48500, C09p06010, C09p11140, C09p12800, C09p13220, C09p27770, C09p32680, C09p34450,
C09p37740, C09p42490, C09p42540, C09p49770, C09p73060

Adaptor exchange factor (4):
A06p43570, A02p33040, C07p33270, C02p50810

MapMan bin: Protein homeostasis > ubiquitin-proteasome system > ubiquitin-fold protein conjugation > Cullin-based ubiquitylation complexes > SKP1-CUL1-FBX (SCF) E3 ubiquitin ligase complexes
Identifier: 19.2.2.8.1
Parent bin: Protein homeostasis > ubiquitin-proteasome system > ubiquitin-fold protein conjugation > Cullin-based ubiquitylation complexes
Child terms with annotated genes: Protein homeostasis > ubiquitin-proteasome system > ubiquitin-fold protein conjugation > Cullin-based ubiquitylation complexes > SKP1-CUL1-FBX (SCF) E3 ubiquitin ligase complexes > scaffold component CUL1/CUL2 (12); Protein homeostasis > ubiquitin-proteasome system > ubiquitin-fold protein conjugation > Cullin-based ubiquitylation complexes > SKP1-CUL1-FBX (SCF) E3 ubiquitin ligase complexes > target protein binding component SKP1/ASK1 (58); Protein homeostasis > ubiquitin-proteasome system > ubiquitin-fold protein conjugation > Cullin-based ubiquitylation complexes > SKP1-CUL1-FBX (SCF) E3 ubiquitin ligase complexes > UBQ-E2-recruiting component RBX1 (6); Protein homeostasis > ubiquitin-proteasome system > ubiquitin-fold protein conjugation > Cullin-based ubiquitylation complexes > SKP1-CUL1-FBX (SCF) E3 ubiquitin ligase complexes > F-BOX substrate adaptor activities (180); Protein homeostasis > ubiquitin-proteasome system > ubiquitin-fold protein conjugation > Cullin-based ubiquitylation complexes > SKP1-CUL1-FBX (SCF) E3 ubiquitin ligase complexes > adaptor protein exchange factor (CAND1) (4)
